Organism: Carpinus fangiana
Source: MapMan bin assignment (PLAZA 5.0)

Genes assigned to this bin (1):
- Cfa009005

MapMan bin: Carbohydrate metabolism > sucrose metabolism > translocation > sucrose transporter
Identifier: 3.1.3.1
Parent bin: Carbohydrate metabolism > sucrose metabolism > translocation
